Organism: Brachypodium stacei
Source: PlantRegMap
Method: promoter scan with the factor's binding motif, no further support

Genes with the motif in their promoter (403):
Brast01G004800, Brast01G010500, Brast01G020300, Brast01G023700, Brast01G030800, Brast01G035100, Brast01G041300, Brast01G084500, Brast01G093600, Brast01G130100, Brast01G135400, Brast01G158700, Brast01G158800, Brast01G162400, Brast01G164700, Brast01G168800, Brast01G177600, Brast01G177700, Brast01G182000, Brast01G207800, Brast01G223700, Brast01G233300, Brast01G245300, Brast01G248300, Brast01G254400,
Brast01G258200, Brast01G265200, Brast01G278000, Brast01G278300, Brast01G291400, Brast01G292300, Brast01G294100, Brast01G295000, Brast01G314000, Brast01G322800, Brast01G337000, Brast01G343900, Brast01G359000, Brast01G379900, Brast01G389900, Brast01G408600, Brast01G409400, Brast01G409500, Brast02G011400, Brast02G019200, Brast02G033500, Brast02G045300, Brast02G056000, Brast02G057000, Brast02G067800,
Brast02G073100, Brast02G091900, Brast02G097600, Brast02G107100, Brast02G118900, Brast02G129100, Brast02G140400, Brast02G155200, Brast02G155700, Brast02G160000, Brast02G166800, Brast02G170500, Brast02G189200, Brast02G193100, Brast02G206800, Brast02G217700, Brast02G223200, Brast02G227200, Brast02G231200, Brast02G247600, Brast02G251400, Brast02G263400, Brast02G263800, Brast02G264300, Brast02G278300,
Brast02G279300, Brast02G290400, Brast02G298800, Brast02G307400, Brast02G314400, Brast02G318800, Brast02G321700, Brast02G336000, Brast02G341700, Brast02G350000, Brast02G353700, Brast02G361300, Brast02G369200, Brast02G379800, Brast02G379900, Brast02G384800, Brast02G386900, Brast02G389400, Brast02G394700, Brast03G004300, Brast03G009900, Brast03G011000, Brast03G013000, Brast03G015200, Brast03G015900,
Brast03G057800, Brast03G063900, Brast03G092400, Brast03G093300, Brast03G097600, Brast03G100300, Brast03G111700, Brast03G112000, Brast03G115900, Brast03G117600, Brast03G123300, Brast03G129600, Brast03G134800, Brast03G143300, Brast03G146700, Brast03G152500, Brast03G156900, Brast03G157500, Brast03G160300, Brast03G161600, Brast03G167700, Brast03G180500, Brast03G180900, Brast03G182000, Brast03G184300,
Brast03G189900, Brast03G209000, Brast03G211600, Brast03G214600, Brast03G224900, Brast03G231400, Brast03G235500, Brast03G247700, Brast03G268600, Brast03G271300, Brast03G276200, Brast03G294000, Brast03G300000, Brast03G300200, Brast04G000400, Brast04G000500, Brast04G022300, Brast04G023200, Brast04G023400, Brast04G028800, Brast04G031200, Brast04G034900, Brast04G041700, Brast04G044900, Brast04G052400,
Brast04G052500, Brast04G056000, Brast04G070300, Brast04G075000, Brast04G086200, Brast04G089100, Brast04G095900, Brast04G099900, Brast04G101100, Brast04G106600, Brast04G114000, Brast04G118200, Brast04G130000, Brast04G136900, Brast04G148900, Brast04G172000, Brast04G173000, Brast04G180200, Brast04G190800, Brast04G196400, Brast04G202700, Brast04G209900, Brast04G217300, Brast04G228300, Brast04G243200,
Brast04G249700, Brast04G253600, Brast04G263400, Brast04G279500, Brast04G279600, Brast04G282100, Brast04G290500, Brast04G290600, Brast04G293500, Brast04G309100, Brast04G320300, Brast04G331200, Brast04G337000, Brast04G337700, Brast05G021800, Brast05G029200, Brast05G032900, Brast05G034600, Brast05G043400, Brast05G043800, Brast05G050400, Brast05G064700, Brast05G065900, Brast05G075000, Brast05G092600,
Brast05G112400, Brast05G118100, Brast05G118700, Brast05G147400, Brast05G161400, Brast05G167700, Brast05G168700, Brast05G181400, Brast05G183000, Brast05G192700, Brast05G195500, Brast05G203500, Brast05G204800, Brast05G212500, Brast05G224400, Brast05G232400, Brast05G248000, Brast05G249400, Brast05G251100, Brast05G256800, Brast05G257600, Brast05G264800, Brast05G265700, Brast05G268300, Brast05G268400,
Brast05G275300, Brast05G289100, Brast05G291600, Brast06G012000, Brast06G034800, Brast06G040200, Brast06G054000, Brast06G059000, Brast06G059200, Brast06G072000, Brast06G072200, Brast06G072300, Brast06G075700, Brast06G081700, Brast06G083800, Brast06G085200, Brast06G096400, Brast06G114300, Brast06G118700, Brast06G127800, Brast06G130400, Brast06G135100, Brast06G139100, Brast06G165400, Brast06G168200,
Brast06G168700, Brast06G170900, Brast06G171000, Brast06G204500, Brast06G209100, Brast06G215900, Brast06G216000, Brast06G216100, Brast06G221100, Brast06G223000, Brast06G227000, Brast06G241500, Brast06G247300, Brast07G006300, Brast07G006400, Brast07G021600, Brast07G022200, Brast07G029100, Brast07G031000, Brast07G038300, Brast07G041200, Brast07G043500, Brast07G047800, Brast07G052200, Brast07G063100,
Brast07G066200, Brast07G070200, Brast07G077100, Brast07G077300, Brast07G083500, Brast07G090300, Brast07G092800, Brast07G100000, Brast07G110500, Brast07G111200, Brast07G117200, Brast07G118400, Brast07G126900, Brast07G127900, Brast07G130300, Brast07G130700, Brast07G140200, Brast07G144500, Brast07G150000, Brast07G150800, Brast07G159500, Brast07G164000, Brast07G173700, Brast07G189700, Brast07G210800,
Brast07G217200, Brast07G217300, Brast07G226300, Brast07G229800, Brast07G231900, Brast07G241600, Brast07G242400, Brast07G242500, Brast08G017300, Brast08G035900, Brast08G037700, Brast08G059300, Brast08G061100, Brast08G072300, Brast08G076100, Brast08G076300, Brast08G078100, Brast08G089800, Brast08G092600, Brast08G099800, Brast08G100000, Brast08G107000, Brast08G110300, Brast08G115800, Brast08G116800,
Brast08G117000, Brast08G129900, Brast08G131000, Brast08G131600, Brast08G142200, Brast08G147100, Brast08G152900, Brast08G170700, Brast08G190800, Brast08G191700, Brast08G192900, Brast08G196700, Brast08G203800, Brast08G207300, Brast08G209200, Brast08G211000, Brast08G233700, Brast09G001000, Brast09G016600, Brast09G019600, Brast09G026800, Brast09G027700, Brast09G032700, Brast09G035700, Brast09G039300,
Brast09G077700, Brast09G078200, Brast09G105000, Brast09G109000, Brast09G111700, Brast09G113800, Brast09G148300, Brast09G149100, Brast09G162000, Brast09G176300, Brast09G177000, Brast09G183000, Brast09G196400, Brast09G197300, Brast09G199800, Brast09G203300, Brast09G228400, Brast09G228500, Brast09G239600, Brast09G247400, Brast09G249500, Brast09G256500, Brast09G257200, Brast09G260500, Brast09G269200,
Brast10G026400, Brast10G027800, Brast10G029500, Brast10G038300, Brast10G043900, Brast10G056000, Brast10G063100, Brast10G064300, Brast10G074700, Brast10G083700, Brast10G089200, Brast10G102200, Brast10G109600, Brast10G117200, Brast10G118700, Brast10G122300, Brast10G130700, Brast10G147000, Brast10G147200, Brast10G161300, Brast10G163700, Brast10G163800, Brast10G170800, Brast10G172400, Brast10G180700,
Brast10G189500, Brast10G190300, Brast10G200200

Regulon: Brast03G198600 targets
